3-deoxy-D-manno-octulosonate biosynthesis in Stutzerimonas stutzeri ATCC 17588 = LMG 11199

Class: Carbohydrate biosynthesis. Proteins placed by automatic annotation (unreviewed entries).

Sub-pathway: 3-deoxy-D-manno-octulosonate from D-ribulose 5-phosphate
Step 2 of 3: 3-deoxy-8-phosphooctulonate synthase (EC 2.5.1.55). Genes: kdsA (PSTAB_1460, A0A4P1S9P5)
  D-arabinose 5-phosphate + phosphoenolpyruvate + H2O = 3-deoxy-alpha-D-manno-2-octulosonate-8-phosphate + phosphate [RHEA:14053]
